Streptomycin biosynthesis in Colwellia sp. MT41
Subsystem of KBase model GCF_001444365.1, a genome-scale metabolic model of Colwellia sp. MT41. It holds 6 reactions and 6 genes.
The model file names no subsystems; reactions are grouped by the subsystem or pathway that their identifiers have in BiGG, VMH, KEGG or MetaCyc, so a group may be only a fragment of its pathway.

1. dTTP:alpha-D-glucose-1-phosphate thymidylyltransferase (rxn01675_c0), EC 2.7.7.24
   Glucose-1-phosphate + TTP ⇌ PPi + dTDPglucose  (cytosol)
   Genes: CMT41_RS10685 and CMT41_RS10675

2. dTDPglucose 4,6-hydro-lyase (rxn01997_c0), EC 4.2.1.46
   dTDPglucose → H2O + dTDP-4-oxo-6-deoxy-D-glucose  (cytosol)
   Genes: CMT41_RS10690

3. dTDP-4-dehydro-6-deoxy-D-glucose 3,5-epimerase (rxn02000_c0), EC 5.1.3.13
   dTDP-4-oxo-6-deoxy-D-glucose → dTDP-4-oxo-L-rhamnose  (cytosol)

4. dTDP-6-deoxy-L-mannose:NADP+ 4-oxidoreductase (rxn02003_c0), EC 1.1.1.133
   NADPH + H+ + dTDP-4-oxo-L-rhamnose → NADP + dTDP-rhamnose  (cytosol)

5. 1D-myo-Inositol 3-phosphate phosphohydrolase (rxn00883_c0), EC 3.1.3.25
   H2O + Inositol 3-phosphate → Phosphate + L-Inositol  (cytosol)
   Genes: CMT41_RS04495

6. ATP:D-glucose 6-phosphotransferase (rxn00216_c0), EC 2.7.1.1, 2.7.1.2
   ATP + D-Glucose ⇌ ADP + H+ + D-glucose-6-phosphate  (cytosol)
   Genes: CMT41_RS03640 and CMT41_RS12930

Genes: CMT41_RS10690, CMT41_RS10685, CMT41_RS10675, CMT41_RS04495, CMT41_RS03640, CMT41_RS12930